Organism: Chenopodium quinoa
Source: MapMan bin assignment (MapMan store resource 546)

Genes assigned to this bin (2):
- aur62026532-ra
- aur62039449-ra

MapMan bin: Photosynthesis > photophosphorylation > cytochrome b6/f complex > assembly > CCB cytochrome b6 maturation system (system IV) > assembly factor (CCB4)
Identifier: 1.1.2.9.1.4
Parent bin: Photosynthesis > photophosphorylation > cytochrome b6/f complex > assembly > CCB cytochrome b6 maturation system (system IV)
